Organism: Rhizoctonia solani. Proteins placed by automatic annotation (unreviewed entries).

Member: UDP-N-acetylglucosamine--dolichyl-phosphate N-acetylglucosaminephosphotransferase (EC 2.7.8.15). Genes: alg7 (RSOLAG22IIIB_01126, A0A0K6G2J4)
  a di-trans,poly-cis-dolichyl phosphate + UDP-N-acetyl-alpha-D-glucosamine = an N-acetyl-alpha-D-glucosaminyl-diphospho-di-trans,poly-cis-dolichol + UMP [RHEA:13289]
Member: dolichyl-phosphate-mannose--protein mannosyltransferase (EC 2.4.1.109). Genes: RSOLAG22IIIB_00755 (A0A0K6FW61)
  a di-trans,poly-cis-dolichyl beta-D-mannosyl phosphate + L-seryl-[protein] = 3-O-(alpha-D-mannosyl)-L-seryl-[protein] + a di-trans,poly-cis-dolichyl phosphate + H(+) [RHEA:17377]
  a di-trans,poly-cis-dolichyl beta-D-mannosyl phosphate + L-threonyl-[protein] = 3-O-(alpha-D-mannosyl)-L-threonyl-[protein] + a di-trans,poly-cis-dolichyl phosphate + H(+) [RHEA:53396]
Member: dolichyl-phosphate beta-D-mannosyltransferase (EC 2.4.1.83). Genes: DPM1 (RSOLAG22IIIB_06789, A0A0K6GGP4)
  a di-trans,poly-cis-dolichyl phosphate + GDP-alpha-D-mannose = a di-trans,poly-cis-dolichyl beta-D-mannosyl phosphate + GDP [RHEA:21184]
Member: dolichyl-diphosphooligosaccharide--protein glycotransferase (EC 2.4.99.18). Genes: RSOLAG22IIIB_08407 (A0A0K6FSW3)
  a di-trans,poly-cis-dolichyl diphosphooligosaccharide + L-asparaginyl-[protein] = N(4)-(oligosaccharide-(1->4)-N-acetyl-beta-D-glucosaminyl-(1->4)-N-acetyl-beta-D-glucosaminyl)-L-asparaginyl-[protein] + a di-trans,poly-cis-dolichyl diphosphate + H(+) [RHEA:22980]
Member: GDP-Man:Man2GlcNAc2-PP-dolichol alpha-1,6-mannosyltransferase (EC 2.4.1.257); GDP-Man:Man1GlcNAc2-PP-dolichol alpha-1,3-mannosyltransferase (EC 2.4.1.132). Genes: alg2 (RSOLAG22IIIB_00841, A0A0K6G1D3)
  an alpha-D-Man-(1->3)-beta-D-Man-(1->4)-beta-D-GlcNAc-(1->4)-alpha-D-GlcNAc-diphospho-di-trans,poly-cis-dolichol + GDP-alpha-D-mannose = an alpha-D-Man-(1->3)-[alpha-D-Man-(1->6)]-beta-D-Man-(1->4)-beta-D-GlcNAc-(1->4)-alpha-D-GlcNAc-diphospho-di-trans,poly-cis-dolichol + GDP + H(+) [RHEA:29519]
  a beta-D-Man-(1->4)-beta-D-GlcNAc-(1->4)-alpha-D-GlcNAc-diphospho-di-trans,poly-cis-dolichol + GDP-alpha-D-mannose = an alpha-D-Man-(1->3)-beta-D-Man-(1->4)-beta-D-GlcNAc-(1->4)-alpha-D-GlcNAc-diphospho-di-trans,poly-cis-dolichol + GDP + H(+) [RHEA:29515]
Member: GDP-Man:Man3GlcNAc2-PP-dolichol alpha-1,2-mannosyltransferase (EC 2.4.1.131). Genes: RSOLAG22IIIB_05554 (A0A0K6G7L7)
  an alpha-D-Man-(1->3)-[alpha-D-Man-(1->6)]-beta-D-Man-(1->4)-beta-D-GlcNAc-(1->4)-alpha-D-GlcNAc-diphospho-di-trans,poly-cis-dolichol + 2 GDP-alpha-D-mannose = an alpha-D-Man-(1->2)-alpha-D-Man-(1->2)-alpha-D-Man-(1->3)-[alpha-D-Man-(1->6)]-beta-D-Man-(1->4)-beta-D-GlcNAc-(1->4)-alpha-D-GlcNAc-diphospho-di-trans,poly-cis-dolichol + 2 GDP + 2 H(+) [RHEA:29523]
Member: dolichyl-P-Man:Man5GlcNAc2-PP-dolichol alpha-1,3-mannosyltransferase (EC 2.4.1.258). Genes: ALG3 (RSOLAG22IIIB_13937, A0A0K6FSM7), alg3 (RSOLAG22IIIB_05484, A0A0K6G7B2)
  an alpha-D-Man-(1->2)-alpha-D-Man-(1->2)-alpha-D-Man-(1->3)-[alpha-D-Man-(1->6)]-beta-D-Man-(1->4)-beta-D-GlcNAc-(1->4)-alpha-D-GlcNAc-diphospho-di-trans,poly-cis-dolichol + a di-trans,poly-cis-dolichyl beta-D-mannosyl phosphate = an alpha-D-Man-(1->2)-alpha-D-Man-(1->2)-alpha-D-Man-(1->3)-[alpha-D-Man-(1->3)-alpha-D-Man-(1->6)]-beta-D-Man-(1->4)-beta-D-GlcNAc-(1->4)-alpha-D-GlcNAc-diphospho-di-trans,poly-cis-dolichol + a di-trans,poly-cis-dolichyl phosphate + H(+) [RHEA:29527]
Member: dolichyl-P-Man:Man7GlcNAc2-PP-dolichol alpha-1,6-mannosyltransferase (EC 2.4.1.260). Genes: RSOLAG22IIIB_01905 (A0A0K6GBZ4)
  an alpha-D-Man-(1->2)-alpha-D-Man-(1->2)-alpha-D-Man-(1->3)-[alpha-D-Man-(1->2)-alpha-D-Man-(1->3)-alpha-D-Man-(1->6)]-beta-D-Man-(1->4)-beta-D-GlcNAc-(1->4)-alpha-D-GlcNAc-diphospho-di-trans,poly-cis-dolichol + a di-trans,poly-cis-dolichyl beta-D-mannosyl phosphate = an alpha-D-Man-(1->2)-alpha-D-Man-(1->2)-alpha-D-Man-(1->3)-[alpha-D-Man-(1->2)-alpha-D-Man-(1->3)-[alpha-D-Man-(1->6)]-alpha-D-Man-(1->6)]-beta-D-Man-(1->4)-beta-D-GlcNAc-(1->4)-alpha-D-GlcNAc-diphospho-di-trans,poly-cis-dolichol + a di-trans,poly-cis-dolichyl phosphate + H(+) [RHEA:29535]
Member: dolichyl-P-Glc:Glc1Man9GlcNAc2-PP-dolichol alpha-1,3-glucosyltransferase (EC 2.4.1.265). Genes: ALG8 (RSOLAG22IIIB_00479, A0A0K6FVC4)
  an alpha-D-Glc-(1->3)-alpha-D-Man-(1->2)-alpha-D-Man-(1->2)-alpha-D-Man-(1->3)-[alpha-D-Man-(1->2)-alpha-D-Man-(1->3)-[alpha-D-Man-(1->2)-alpha-D-Man-(1->6)]-alpha-D-Man-(1->6)]-beta-D-Man-(1->4)-beta-D-GlcNAc-(1->4)-alpha-D-GlcNAc-diphospho-di-trans,poly-cis-dolichol + a di-trans,poly-cis-dolichyl beta-D-glucosyl phosphate = an alpha-D-Glc-(1->3)-alpha-D-Glc-(1->3)-alpha-D-Man-(1->2)-alpha-D-Man-(1->2)-alpha-D-Man-(1->3)-[alpha-D-Man-(1->2)-alpha-D-Man-(1->3)-[alpha-D-Man-(1->2)-alpha-D-Man-(1->6)]-alpha-D-Man-(1->6)]-beta-D-Man-(1->4)-beta-D-GlcNAc-(1->4)-alpha-D-GlcNAc-diphospho-di-trans,poly-cis-dolichol + a di-trans,poly-cis-dolichyl phosphate + H(+) [RHEA:31307]
Member: dolichyl-phosphate-mannose--protein mannosyltransferase (EC 2.4.1.109). Genes: pmtA (RSOLAG22IIIB_01873, A0A0K6GB76), RSOLAG22IIIB_07008 (A0A0K6GIJ1)
  a di-trans,poly-cis-dolichyl beta-D-mannosyl phosphate + L-threonyl-[protein] = 3-O-(alpha-D-mannosyl)-L-threonyl-[protein] + a di-trans,poly-cis-dolichyl phosphate + H(+) [RHEA:53396]
  a di-trans,poly-cis-dolichyl beta-D-mannosyl phosphate + L-seryl-[protein] = 3-O-(alpha-D-mannosyl)-L-seryl-[protein] + a di-trans,poly-cis-dolichyl phosphate + H(+) [RHEA:17377]
Other members. Genes: RSOLAG22IIIB_13441 (A0A0K6FMQ6), alg9 (RSOLAG22IIIB_03153, A0A0K6FNE5), Ugt (RSOLAG22IIIB_07712, A0A0K6FP30), ALG6 (RSOLAG22IIIB_03678, A0A0K6FRI4), OST1 (RSOLAG22IIIB_03840, A0A0K6FSA8), WBP1 (RSOLAG22IIIB_09919, A0A0K6G073), OST2 (RSOLAG22IIIB_02305, A0A0K6GEL5), RSOLAG22IIIB_02562 (A0A0K6GG20)

Pathway: protein glycosylation (protein modification) in Rhizoctonia solani.
